Organism: Streptomyces tirandamycinicus. Proteins placed by automatic annotation (unreviewed entries).

Sub-pathway: acetoacetate and fumarate from L-phenylalanine
Step 4 of 6: homogentisate 1,2-dioxygenase (EC 1.13.11.5). Genes: hmgA (DDW44_02605, A0A2S1SMZ6)
  homogentisate + O2 = 4-maleylacetoacetate + H(+) [RHEA:15449]

Not placed at a step:
Other members. Genes: fahA (DDW44_17520, A0A2S1SVE6)

Pathway: L-phenylalanine degradation (amino-acid degradation) in Streptomyces tirandamycinicus.
